Organism: Ananas comosus
Source: MapMan bin assignment (PLAZA 5.0)

Genes assigned to this bin (1):
- LOC109706859 (probable ethanolamine kinase)

MapMan bin: Lipid metabolism > glycerolipid biosynthesis > phosphatidylethanolamine > CDP-ethanolamine pathway > ethanolamine kinase
Identifier: 5.2.4.1.2
Parent bin: Lipid metabolism > glycerolipid biosynthesis > phosphatidylethanolamine > CDP-ethanolamine pathway
